MapMan bin: Lipid metabolism > sphingolipid biosynthesis
Species: Setaria viridis
Database: MapMan bin assignment (PLAZA 5.0)
Identifier: 5.4
Parent bin: Lipid metabolism
Child terms with annotated genes: Lipid metabolism > sphingolipid biosynthesis > serine C-palmitoyltransferase complex (6); Lipid metabolism > sphingolipid biosynthesis > delta-8 sphingolipid desaturase (SLD) (2); Lipid metabolism > sphingolipid biosynthesis > sphingolipid fatty acid 2-hydroxylase (FAH) (2); Lipid metabolism > sphingolipid biosynthesis > ceramide glucosyltransferase (GCS) (1); Lipid metabolism > sphingolipid biosynthesis > ceramide kinase (1); Lipid metabolism > sphingolipid biosynthesis > glycosylinositol phosphorylceramide (GIPC) biosynthesis (7); Lipid metabolism > sphingolipid biosynthesis > serine C-palmitoyltransferase regulator (ORM) (3); Lipid metabolism > sphingolipid biosynthesis > ketosphinganine reductase (TSC10) (1); Lipid metabolism > sphingolipid biosynthesis > sphingobase hydroxylase (SBH) (4); Lipid metabolism > sphingolipid biosynthesis > delta-4 sphingolipid desaturase (DSD) (1); Lipid metabolism > sphingolipid biosynthesis > ceramide synthase (LOH) (4); Lipid metabolism > sphingolipid biosynthesis > sphingosine transfer protein (2); Lipid metabolism > sphingolipid biosynthesis > sphingoid long-chain base kinase (3); Lipid metabolism > sphingolipid biosynthesis > sphingoid long-chain base phosphate phosphatase (2)

Lipid metabolism > sphingolipid biosynthesis > serine C-palmitoyltransferase complex (6):
LOC140222043, LOC117846120, LOC117833856, LOC117839134, LOC117864164, LOC117856109

Lipid metabolism > sphingolipid biosynthesis > delta-8 sphingolipid desaturase (SLD) (2):
LOC117845251, LOC117855905

Lipid metabolism > sphingolipid biosynthesis > sphingolipid fatty acid 2-hydroxylase (FAH) (2):
LOC117836179, LOC117851021

Lipid metabolism > sphingolipid biosynthesis > ceramide glucosyltransferase (GCS) (1):
LOC117857167

Lipid metabolism > sphingolipid biosynthesis > ceramide kinase (1):
LOC117865227

Lipid metabolism > sphingolipid biosynthesis > glycosylinositol phosphorylceramide (GIPC) biosynthesis (7):
- LOC117837671 (glucosamine inositolphosphorylceramide transferase 1)
- LOC117848385 (glucosamine inositolphosphorylceramide transferase 1)
- LOC117848923 (phosphatidylinositol:ceramide inositolphosphotransferase)
- LOC117850730 (phosphatidylinositol:ceramide inositolphosphotransferase)
- LOC117851465 (glycosylinositol phosphorylceramide mannosyl transferase 1)
- LOC117858959 (phosphatidylinositol:ceramide inositolphosphotransferase)
- LOC117863581 (inositol phosphorylceramide glucuronosyltransferase 1)

Lipid metabolism > sphingolipid biosynthesis > serine C-palmitoyltransferase regulator (ORM) (3):
- LOC117846363 (uncharacterized LOC117846363)
- LOC117865250 (uncharacterized LOC117865250)
- LOC117866604 (uncharacterized LOC117866604)

Lipid metabolism > sphingolipid biosynthesis > ketosphinganine reductase (TSC10) (1):
LOC117834540

Lipid metabolism > sphingolipid biosynthesis > sphingobase hydroxylase (SBH) (4):
LOC117858627, LOC117838005, LOC117846451, LOC117851391

Lipid metabolism > sphingolipid biosynthesis > delta-4 sphingolipid desaturase (DSD) (1):
LOC117862492

Lipid metabolism > sphingolipid biosynthesis > ceramide synthase (LOH) (4):
- LOC117837587 (ASC1-like protein 3)
- LOC117836484 (ASC1-like protein 2)
- LOC117867114 (ASC1-like protein 1)
- LOC117845095 (ASC1-like protein 1)

Lipid metabolism > sphingolipid biosynthesis > sphingosine transfer protein (2):
LOC117836146, LOC117837076

Lipid metabolism > sphingolipid biosynthesis > sphingoid long-chain base kinase (3):
- LOC117836577 (sphingoid long-chain bases kinase 1)
- LOC117861419 (sphingoid long-chain bases kinase 1)
- LOC117863968 (sphingoid long-chain bases kinase 1)

Lipid metabolism > sphingolipid biosynthesis > sphingoid long-chain base phosphate phosphatase (2):
- LOC117837781 (lipid phosphate phosphatase delta)
- LOC117858436 (lipid phosphate phosphatase delta)
